Gluconeogenesis in Pseudomonas sihuiensis

Class: Carbohydrate biosynthesis. Proteins placed by automatic annotation (unreviewed entries).

Member: pyruvate, water dikinase (EC 2.7.9.2). Genes: SAMN05216363_1374 (A0A1H2LF72)
  pyruvate + ATP + H2O = phosphoenolpyruvate + AMP + phosphate + 2 H(+) [RHEA:11364]
Member: glucose-6-phosphate isomerase (EC 5.3.1.9). Genes: pgi (SAMN05216363_2822, A0A1H2M7R0)
  alpha-D-glucose 6-phosphate = beta-D-fructose 6-phosphate [RHEA:11816]
Member: triose-phosphate isomerase (EC 5.3.1.1). Genes: tpiA (SAMN05216363_2842, A0A1H2M5Y7)
  D-glyceraldehyde 3-phosphate = dihydroxyacetone phosphate [RHEA:18585]
Member: phosphoenolpyruvate carboxykinase (ATP) (EC 4.1.1.49). Genes: pckA (SAMN05216363_4334, A0A1H2MY12)
  oxaloacetate + ATP = phosphoenolpyruvate + ADP + CO2 [RHEA:18617]
